CTP biosynthesis via de novo pathway in Nitritalea halalkaliphila LW7

Class: Pyrimidine metabolism. Proteins placed by automatic annotation (unreviewed entries).

Sub-pathway: UDP from UMP (UMPK route)
Step 1 of 1: UMP kinase (EC 2.7.4.22). Genes: pyrH (A3SI_00821, I5C9V8)
  UMP + ATP = UDP + ADP [RHEA:24400]
